Organism: Anaerotruncus colihominis VE303-02, genome GCF_023008305.1 (Clostridia); 9 of 14 orthologous groups of one pathway present.

- GlnS, Glutamyl-tRNA synthetase (COG0008; EC 6.1.1.17): K5I23_RS07985 (WP_195259861.1, 548 aa), K5I23_RS07990 (WP_034551218.1, 548 aa)
- HemA, Glutamyl-tRNA reductase (COG0373; EC 1.2.1.70): K5I23_RS01395 (WP_006874210.1, 417 aa)
- HemL, Glutamate-1-semialdehyde aminotransferase (COG0001; EC 5.4.3.8): K5I23_RS01420 (WP_024730743.1, 426 aa)
- HemB, Delta-aminolevulinic acid dehydratase (porphobilinogen synthase) (COG0113; EC 4.2.1.24): K5I23_RS01415 (WP_006874206.1, 327 aa)
- HemC, Porphobilinogen deaminase (COG0181; EC 2.5.1.61): K5I23_RS01405 (WP_006874208.1, 295 aa)
- HemD, Uroporphyrinogen-III synthase (COG1587; EC 4.2.1.75): K5I23_RS01410 (WP_006874207.1, 494 aa)
- HemN, Coproporphyrinogen III oxidase, SAM-dependent (COG0635; EC 1.3.98.3): K5I23_RS08025 (WP_024729504.1, 369 aa), K5I23_RS17010 (WP_024730575.1, 484 aa)
- FldA, Protoporphyrinogen IX dehydrogenase (menaquionone) (COG0716; EC 1.3.5.3): K5I23_RS02000 (WP_024730812.1, 250 aa), K5I23_RS04235 (WP_024731011.1, 143 aa)
- CysG2, Siroheme synthase (precorrin-2 oxidase/ferrochelatase domain) (COG1648; EC 1.3.1.76): K5I23_RS01400 (WP_006874209.1, 150 aa), K5I23_RS15335 (WP_024730363.1, 410 aa)
Not found in this genome: HemE (COG0407), HemF (COG0408), HemY (COG1232), HemJ (COG1981), HemH (COG0276)

Pathway or system: Heme biosynthesis.
